# Tyrosine metabolism - Naumovozyma castellii
KEGG pathway ncs00350
Organism: Naumovozyma castellii (Eukaryotes > Fungi > Ascomycetes > Saccharomycetes)
Projected from a reference pathway through KEGG orthologs, so not all of it need apply to this organism.
Class: Metabolism > Amino acid metabolism

[Reactions]
L-Tyrosine <=> 3-(4-Hydroxyphenyl)pyruvate. L-Tyrosine + 2-Oxoglutarate <=> 3-(4-Hydroxyphenyl)pyruvate + L-Glutamate (R00734, EC 2.6.1.1, 2.6.1.5, 2.6.1.57, 2.6.1.9). Catalysed by histidinol-phosphate aminotransferase: NCAS0B06440 (NCAS_0B06440); aromatic amino acid aminotransferase I / 2-aminoadipate transaminase: NCAS0E00670 (NCAS_0E00670); aromatic amino acid aminotransferase II: NCAS0B07220 (NCAS_0B07220); aspartate aminotransferase, cytoplasmic: NCAS0A04170 (NCAS_0A04170); aspartate aminotransferase, mitochondrial: NCAS0A05730 (NCAS_0A05730).
3-Fumarylpyruvate => Pyruvate + Fumarate. 3-Fumarylpyruvate + H2O <=> Fumarate + Pyruvate (R01085, EC 3.7.1.5). Catalysed by acylpyruvate hydrolase: NCAS0G01990 (NCAS_0G01990).
L-Tyrosine <=> 3-(4-Hydroxyphenyl)pyruvate. L-Tyrosine + Pyruvate <=> 3-(4-Hydroxyphenyl)pyruvate + L-Alanine (R09254, EC 2.6.1.58). Catalysed by aromatic amino acid aminotransferase II: NCAS0B07220.
Succinate semialdehyde => Succinate. Succinate semialdehyde + NAD+ + H2O <=> Succinate + NADH + H+ (R00713, EC 1.2.1.16). Catalysed by succinate-semialdehyde dehydrogenase / glutarate-semialdehyde dehydrogenase: NCAS0E01450 (NCAS_0E01450).
Succinate semialdehyde => Succinate. Succinate semialdehyde + NADP+ + H2O <=> Succinate + NADPH + H+ (R00714, EC 1.2.1.16, 1.2.1.79). Catalysed by succinate-semialdehyde dehydrogenase / glutarate-semialdehyde dehydrogenase: NCAS0E01450.
3,4-Dihydroxyphenylethyleneglycol <=> 3,4-Dihydroxymandelaldehyde. 3,4-Dihydroxyphenylethyleneglycol + NAD+ <=> 3,4-Dihydroxymandelaldehyde + NADH + H+ (R04880, EC 1.1.1.1). Catalysed by S-(hydroxymethyl)glutathione dehydrogenase / alcohol dehydrogenase: NCAS0A14160 (NCAS_0A14160); alcohol dehydrogenase, propanol-preferring: NCAS0A07780 (NCAS_0A07780), NCAS0I01720 (NCAS_0I01720), NCAS0I02350 (NCAS_0I02350).
